A KEGG organism pathway
Organism: Brevundimonas goettingensis (Prokaryotes > Bacteria > Alphaproteobacteria > Brevundimonas)
Genes are placed on KEGG's reference pathway by orthology. The organism may not use every step.

Reactions:
  UDP-N-acetyl-alpha-D-glucosamine => UDP-N-acetyl-3-(1-carboxyvinyl)-D-glucosamine. Phosphoenolpyruvate + UDP-N-acetyl-alpha-D-glucosamine <=> UDP-N-acetyl-3-(1-carboxyvinyl)-D-glucosamine + Orthophosphate (R00660, EC 2.5.1.7). Catalysed by UDP-N-acetylglucosamine 1-carboxyvinyltransferase: murA (IFJ75_10805).
  UDP-N-acetyl-3-(1-carboxyvinyl)-D-glucosamine => UDP-N-acetylmuramate. UDP-N-acetylmuramate + NAD+ <=> UDP-N-acetyl-3-(1-carboxyvinyl)-D-glucosamine + NADH + H+ (R03191, EC 1.3.1.98). Catalysed by UDP-N-acetylmuramate dehydrogenase: murB (IFJ75_02535).
  UDP-N-acetylmuramate => UDP-N-acetylmuramoyl-L-alanine. ATP + UDP-N-acetylmuramate + L-Alanine <=> ADP + Orthophosphate + UDP-N-acetylmuramoyl-L-alanine (R03193, EC 6.3.2.8). Catalysed by UDP-N-acetylmuramate--alanine ligase: IFJ75_00455, IFJ75_02525.
  UDP-N-acetylmuramoyl-L-alanine => UDP-N-acetylmuramoyl-L-alanyl-D-glutamate. ATP + UDP-N-acetylmuramoyl-L-alanine + D-Glutamate <=> ADP + Orthophosphate + UDP-N-acetylmuramoyl-L-alanyl-D-glutamate (R02783, EC 6.3.2.9). Catalysed by UDP-N-acetylmuramoylalanine--D-glutamate ligase: IFJ75_12225.
  UDP-N-acetylmuramoyl-L-alanyl-gamma-D-glutamyl-L-lysine + D-Alanyl-D-alanine => UDPMurNAc(oyl-L-Ala-D-gamma-Glu-L-Lys-D-Ala-D-Ala). ATP + UDP-N-acetylmuramoyl-L-alanyl-gamma-D-glutamyl-L-lysine + D-Alanyl-D-alanine <=> ADP + Orthophosphate + UDPMurNAc(oyl-L-Ala-D-gamma-Glu-L-Lys-D-Ala-D-Ala) (R04573, EC 6.3.2.10). Catalysed by UDP-N-acetylmuramoyl-tripeptide--D-alanyl-D-alanine ligase: murF (IFJ75_12235).
  UDPMurNAc(oyl-L-Ala-D-gamma-Glu-L-Lys-D-Ala-D-Ala) + di-trans,poly-cis-Undecaprenyl phosphate => MurAc(oyl-L-Ala-D-gamma-Glu-L-Lys-D-Ala-D-Ala)-diphospho-undecaprenol. UDPMurNAc(oyl-L-Ala-D-gamma-Glu-L-Lys-D-Ala-D-Ala) + di-trans,poly-cis-Undecaprenyl phosphate <=> UMP + MurAc(oyl-L-Ala-D-gamma-Glu-L-Lys-D-Ala-D-Ala)-diphospho-undecaprenol (R05629, EC 2.7.8.13). Catalysed by phospho-N-acetylmuramoyl-pentapeptide-transferase: IFJ75_12230.
  MurAc(oyl-L-Ala-D-gamma-Glu-L-Lys-D-Ala-D-Ala)-diphospho-undecaprenol => Undecaprenyl-diphospho-N-acetylmuramoyl-(N-acetylglucosamine)-L-alanyl-gamma-D-glutamyl-L-lysyl-D-alanyl-D-alanine. MurAc(oyl-L-Ala-D-gamma-Glu-L-Lys-D-Ala-D-Ala)-diphospho-undecaprenol + UDP-N-acetyl-alpha-D-glucosamine <=> Undecaprenyl-diphospho-N-acetylmuramoyl-(N-acetylglucosamine)-L-alanyl-gamma-D-glutamyl-L-lysyl-D-alanyl-D-alanine + UDP (R05662, EC 2.4.1.227). Catalysed by UDP-N-acetylglucosamine--N-acetylmuramyl-(pentapeptide) pyrophosphoryl-undecaprenol N-acetylglucosamine transferase: murG (IFJ75_12215).
  UDP-N-acetylmuramoyl-L-alanyl-D-glutamate => UDP-N-acetylmuramoyl-L-alanyl-gamma-D-glutamyl-meso-2,6-diaminopimelate. ATP + UDP-N-acetylmuramoyl-L-alanyl-D-glutamate + meso-2,6-Diaminoheptanedioate <=> ADP + Orthophosphate + UDP-N-acetylmuramoyl-L-alanyl-gamma-D-glutamyl-meso-2,6-diaminopimelate (R02788, EC 6.3.2.13). Catalysed by UDP-N-acetylmuramoyl-L-alanyl-D-glutamate--2,6-diaminopimelate ligase: IFJ75_12240.
  UDP-N-acetylmuramoyl-L-alanyl-gamma-D-glutamyl-meso-2,6-diaminopimelate + D-Alanyl-D-alanine => UDP-N-acetylmuramoyl-L-alanyl-D-glutamyl-6-carboxy-L-lysyl-D-alanyl-D-alanine. ATP + UDP-N-acetylmuramoyl-L-alanyl-gamma-D-glutamyl-meso-2,6-diaminopimelate + D-Alanyl-D-alanine <=> ADP + Orthophosphate + UDP-N-acetylmuramoyl-L-alanyl-D-glutamyl-6-carboxy-L-lysyl-D-alanyl-D-alanine (R04617, EC 6.3.2.10). Catalysed by UDP-N-acetylmuramoyl-tripeptide--D-alanyl-D-alanine ligase: murF.
  UDP-N-acetylmuramoyl-L-alanyl-D-glutamyl-6-carboxy-L-lysyl-D-alanyl-D-alanine + di-trans,poly-cis-Undecaprenyl phosphate => Undecaprenyl-diphospho-N-acetylmuramoyl-L-alanyl-D-glutamyl-meso-2,6-diaminopimeloyl-D-alanyl-D-alanine. UDP-N-acetylmuramoyl-L-alanyl-D-glutamyl-6-carboxy-L-lysyl-D-alanyl-D-alanine + di-trans,poly-cis-Undecaprenyl phosphate <=> UMP + Undecaprenyl-diphospho-N-acetylmuramoyl-L-alanyl-D-glutamyl-meso-2,6-diaminopimeloyl-D-alanyl-D-alanine (R05630, EC 2.7.8.13). Catalysed by phospho-N-acetylmuramoyl-pentapeptide-transferase: IFJ75_12230.
  Undecaprenyl-diphospho-N-acetylmuramoyl-L-alanyl-D-glutamyl-meso-2,6-diaminopimeloyl-D-alanyl-D-alanine => Undecaprenyl-diphospho-N-acetylmuramoyl-(N-acetylglucosamine)-L-alanyl-D-glutamyl-meso-2,6-diaminopimeloyl-D-alanyl-D-alanine. Undecaprenyl-diphospho-N-acetylmuramoyl-L-alanyl-D-glutamyl-meso-2,6-diaminopimeloyl-D-alanyl-D-alanine + UDP-N-acetyl-alpha-D-glucosamine <=> Undecaprenyl-diphospho-N-acetylmuramoyl-(N-acetylglucosamine)-L-alanyl-D-glutamyl-meso-2,6-diaminopimeloyl-D-alanyl-D-alanine + UDP (R05032, EC 2.4.1.227). Catalysed by UDP-N-acetylglucosamine--N-acetylmuramyl-(pentapeptide) pyrophosphoryl-undecaprenol N-acetylglucosamine transferase: murG.
  UDP-N-acetyl-3-(1-carboxyvinyl)-D-glucosamine => UDP-N-acetylmuramate. UDP-N-acetylmuramate + NADP+ <=> UDP-N-acetyl-3-(1-carboxyvinyl)-D-glucosamine + NADPH + H+ (R03192, EC 1.3.1.98). Catalysed by UDP-N-acetylmuramate dehydrogenase: murB.
  D-Alanine <=> D-Alanyl-D-alanine. ATP + 2 D-Alanine <=> ADP + Orthophosphate + D-Alanyl-D-alanine (R01150, EC 6.3.2.4). Catalysed by D-alanine-D-alanine ligase: IFJ75_02545.
  trans,trans-Farnesyl diphosphate => di-trans,poly-cis-Undecaprenyl diphosphate. trans,trans-Farnesyl diphosphate + 8 Isopentenyl diphosphate <=> di-trans,poly-cis-Undecaprenyl diphosphate + 8 Diphosphate (R06447, EC 2.5.1.31). Catalysed by undecaprenyl diphosphate synthase: uppS (IFJ75_06985).
  di-trans,poly-cis-Undecaprenyl diphosphate => di-trans,poly-cis-Undecaprenyl phosphate. di-trans,poly-cis-Undecaprenyl diphosphate + H2O <=> di-trans,poly-cis-Undecaprenyl phosphate + Orthophosphate (R05627, EC 3.6.1.27). Catalysed by undecaprenyl-diphosphatase: IFJ75_18895.

Other genes on the map:
  mtgA (IFJ75_15570): monofunctional biosynthetic peptidoglycan transglycosylase [K03814; EC 2.4.99.28]
  IFJ75_06200: penicillin-binding protein 1A [K05366; EC 2.4.99.28, 3.4.16.4]
  IFJ75_17325: PBP1A family penicillin-binding protein [K05366; EC 2.4.99.28, 3.4.16.4]
  ftsW (IFJ75_12220): putative lipid II flippase FtsW [K03588; EC 2.4.99.28]
  rodA (IFJ75_09185): rod shape-determining protein RodA [K05837; EC 2.4.99.28]
  mrdA (IFJ75_09190): penicillin-binding protein 2 [K05515; EC 3.4.16.4]
  IFJ75_12245: penicillin-binding protein 2 [K03587; EC 3.4.16.4]
  IFJ75_09885: D-alanyl-D-alanine carboxypeptidase [K07258; EC 3.4.16.4]
  IFJ75_06660: D-alanyl-D-alanine carboxypeptidase family protein [K07260; EC 3.4.17.14]

Compounds on the reference map, across all species:
UDP-N-acetyl-alpha-D-glucosamine; D-Alanine; trans,trans-Farnesyl diphosphate; UDP-N-acetylmuramoyl-L-alanyl-D-glutamate; D-Alanyl-D-alanine; UDP-N-acetylmuramate; UDP-N-acetylmuramoyl-L-alanine; di-trans,poly-cis-Undecaprenyl diphosphate; UDP-N-acetyl-3-(1-carboxyvinyl)-D-glucosamine; UDPMurNAc(oyl-L-Ala-D-gamma-Glu-L-Lys-D-Ala-D-Ala); MurAc(oyl-L-Ala-D-gamma-Glu-L-Lys-D-Ala-D-Ala)-diphospho-undecaprenol; UDP-N-acetylmuramoyl-L-alanyl-gamma-D-glutamyl-meso-2,6-diaminopimelate; UDP-N-acetylmuramoyl-L-alanyl-D-glutamyl-6-carboxy-L-lysyl-D-alanyl-D-alanine; UDP-N-acetylmuramoyl-L-alanyl-gamma-D-glutamyl-L-lysine; Undecaprenyl-diphospho-N-acetylmuramoyl-(N-acetylglucosamine)-L-alanyl-gamma-D-glutamyl-L-lysyl-D-alanyl-D-alanine; Undecaprenyl-diphospho-N-acetylmuramoyl-(N-acetylglucosamine)-L-alanyl-D-isoglutaminyl-L-lysyl-D-alanyl-D-alanine; Undecaprenyl-diphospho-N-acetylmuramoyl-(N-acetylglucosamine)-L-alanyl-D-isoglutaminyl-L-lysyl-(glycyl)5-D-alanyl-D-alanine; Crosslinked peptidoglycan; Undecaprenyl-diphospho-N-acetylmuramoyl-L-alanyl-D-glutamyl-meso-2,6-diaminopimeloyl-D-alanyl-D-alanine; Undecaprenyl-diphospho-N-acetylmuramoyl-(N-acetylglucosamine)-L-alanyl-D-glutamyl-meso-2,6-diaminopimeloyl-D-alanyl-D-alanine; Undecaprenyl-diphospho-N-acetylmuramoyl-(N-acetylglucosamine)-L-alanyl-D-isoglutaminyl-L-lysyl-(glycyl)-D-alanyl-D-alanine; Undecaprenyl-diphospho-N-acetylmuramoyl-(N-acetylglucosamine)-L-alanyl-D-isoglutaminyl-L-lysyl-(glycyl)3-D-alanyl-D-alanine; Undecaprenyl-diphospho-N-acetylmuramoyl-(N-acetylglucosamine)-L-alanyl-gamma-D-glutamyl-L-lysyl-(L-alanyl-L-alanyl)-D-alanyl-D-alanine; Undecaprenyl-diphospho-N-acetylmuramoyl-(N-acetylglucosamine)-L-alanyl-gamma-D-glutamyl-L-lysyl-(L-alanyl)-D-alanyl-D-alanine; di-trans,poly-cis-Undecaprenyl phosphate; di-trans,poly-cis-Undecaprenol; UDP-N-acetyl-alpha-D-muramoyl-L-alanyl-L-glutamate

Name of this pathway: Peptidoglycan biosynthesis - Brevundimonas goettingensis
KEGG pathway bgoe00550
Class: Metabolism > Glycan biosynthesis and metabolism

Peptidoglycan is a macromolecule made of long aminosugar strands cross-linked by short peptides. It forms the cell wall in bacteria surrounding the cytoplasmic membrane. The glycan strands are typically comprised of repeating N-acetylglucosamine (GlcNAc) and N-acetylmuramic acid (MurNAc) disaccharides. Each MurNAc is linked to a peptide of three to five amino acid residues. Disaccharide subunits are first assembled on the cytoplasmic side of the bacterial membrane on a polyisoprenoid anchor (lipid I and II). Polymerization of disaccharide subunits by transglycosylases and cross-linking of glycan strands by transpeptidases occur on the other side of the membrane. Bacterial cell wall biosynthesis inhibitors form a major class of antibiotics.

Related pathways:
  D-Amino acid metabolism; Amino sugar and nucleotide sugar metabolism; Terpenoid backbone biosynthesis
